Methionine biosynthesis II

Organism: Corchorus capsularis
Source: Plant Reactome R-CCP-1119400; GO: L-methionine biosynthetic process (GO:0071265)

Inferred computationally, by protein orthology, from the curated rice pathway; names of forms and residue numbers follow that pathway's proteins.

Part of: Amino acid biosynthesis

Steps, following the curated links (steps without a link are placed after those that make their inputs):

Reaction 1: cystathionine beta-lyase
Equation: H2O + CYSTA => L-homocysteine + NH3 + PYR
Compartment: plastid stroma
Catalysed by: aminotransferase (LOC_OS11G35040.1) [cytosol]
Where:
  CYSTA = cystathionine
  PYR = pyruvate
  aminotransferase (LOC_OS11G35040.1) = any of Homologues of aminotransferase / tyrosine transaminase, Homologues of cystathionine gamma-synthase (LOC_OS06G07960.1)
  Homologues of aminotransferase / tyrosine transaminase = any of CCACVL1_13206, CCACVL1_04737, CCACVL1_08779, CCACVL1_04645
  Homologues of cystathionine gamma-synthase (LOC_OS06G07960.1) = any of CCACVL1_21334, CCACVL1_21333
Leads to: step 2, step 3

Reaction 2: 5-methyltetrahydropteroyltriglutamate--homocysteine S-methyltransferase
Equation: LHCYS + 5-methyltetrahydropteroyltri-L-glutamate => L-Met + tetrahydropteroyltri-L-glutamate
Compartment: cytosol
Catalysed by: Homologues of 5-methyltetrahydropteroyltriglutamate--homocysteine methyltransferase (LOC_OS12G42876.1), 5-methyltetrahydropteroyltriglutamate-homocysteine S-methyltransferase activity (EC 2.1.1.14)
Where:
  LHCYS = L-homocysteine
  5-methyltetrahydropteroyltri-L-glutamate = 5-methyltetrahydropteroyltri-L-glutamic acid
  L-Met = L-methionine zwitterion
  tetrahydropteroyltri-L-glutamate = tetrahydropteroyltri-L-glutamic acid
  Homologues of 5-methyltetrahydropteroyltriglutamate--homocysteine methyltransferase (LOC_OS12G42876.1) = any of CCACVL1_18426, CCACVL1_20225
Follows, from another pathway: Adenosylhomocysteinase (in S-adenosyl-L-methionine cycle)
Leads on, in another pathway, to: Methionine adenosyltransferase (in Methionine salvage pathway)

Reaction 3: S-methyl-L-methionine+L-homocysteine->L-methionine
Equation: LHCYS + SMM => L-Met
Compartment: cytosol
Catalysed by: homocysteine S-methyltransferase, S-adenosylmethionine-homocysteine S-methyltransferase activity (EC 2.1.1.10)
Where:
  SMM = S-methyl-L-methionine zwitterion
  homocysteine S-methyltransferase = any of CCACVL1_29649, CCACVL1_27700
Follows, from another pathway: Methionine S-methyltransferase (in S-methylmethionine cycle)
Leads on, in another pathway, to: Methionine S-methyltransferase (in S-methylmethionine cycle)

Reaction 4: homocysteine S-methyltransferase
Equation: LHCYS + AdoMet => AdoHcy + L-Met
Compartment: cytosol
Catalysed by: homocysteine S-methyltransferase
Where:
  AdoMet = S-adenosyl-L-methionine zwitterion
  AdoHcy = S-adenosyl-L-homocysteine zwitterion

Genes (10): CCACVL1_04645, CCACVL1_04737, CCACVL1_08779, CCACVL1_13206, CCACVL1_18426, CCACVL1_20225, CCACVL1_21333, CCACVL1_21334, CCACVL1_27700, CCACVL1_29649